L-kynurenine degradation in Pedobacter duraquae

Class: Amino-acid degradation. Proteins placed by automatic annotation (unreviewed entries).

Sub-pathway: L-alanine and anthranilate from L-kynurenine
Step 1 of 1: kynureninase (EC 3.7.1.3). Genes: kynU (CLV32_0325, A0A4V3C406)
  3-hydroxy-L-kynurenine + H2O = 3-hydroxyanthranilate + L-alanine + H(+) [RHEA:25143]
  L-kynurenine + H2O = anthranilate + L-alanine + H(+) [RHEA:16813]
